SRR22360832_bin.23 (ParkinsonLab/Chicken_microbiome): hypotaurine degradation
Organism: Candidatus Scatosoma pullistercoris
25 reactions and 1 gene.

1. 2,5-dioxopentanoate:NADP+ 5-oxidoreductase, EC 1.2.1.3, 1.1.1.70
   H2O + NADP + 2,5-Dioxopentanoate <=> 2 H+ + 2-Oxoglutarate + NADPH  (cytosol)
   Genes: k141_92372_5643_4342
   KEGG R00264; MetaNetX MNXR106443

2. Acetaldehyde:NAD+ oxidoreductase, EC 1.2.1.3, 1.1.1.70
   H2O + NAD + Acetaldehyde => 2 H+ + Acetate + NADH  (cytosol)
   Genes: k141_92372_5643_4342
   KEGG R00710; MetaNetX MNXR95749

3. 3-aminopropanal:NAD+ oxidoreductase, EC 1.2.1.3, 1.1.1.70
   2 H+ + NADH + beta-Alanine <=> H2O + NAD + 3-Aminopropanal  (cytosol)
   Genes: k141_92372_5643_4342
   KEGG R00904; MetaNetX MNXR95748

4. D-Glyceraldehyde:NAD+ oxidoreductase, EC 1.2.1.3, 1.1.1.70
   H2O + NAD + D-Glyceraldehyde => 2 H+ + NADH + Glycerate  (cytosol)
   Genes: k141_92372_5643_4342
   KEGG R01752; MetaNetX MNXR100310

5. 4-Aminobutyraldehyde:NAD+ oxidoreductase, EC 1.2.1.3, 1.1.1.70
   H2O + NADP + 4-Aminobutanal => 2 H+ + NADPH + GABA  (cytosol)
   Genes: k141_92372_5643_4342
   KEGG R01986; MetaNetX MNXR94991

6. 4-aminobutanal:NAD+ 1-oxidoreductase, EC 1.2.1.3, 1.1.1.70
   H2O + NAD + 4-Aminobutanal => 2 H+ + NADH + GABA  (cytosol)
   Genes: k141_92372_5643_4342
   KEGG R02549; MetaNetX MNXR95191

7. Indole-3-acetaldehyde:NAD+ oxidoreductase, EC 1.2.1.3, 1.1.1.70
   H2O + NAD + Indoleacetaldehyde <=> 2 H+ + NADH + Indoleacetate  (cytosol)
   Genes: k141_92372_5643_4342
   KEGG R02678; MetaNetX MNXR95744

8. 2-Propyn-1-al:NAD+ oxidoreductase, EC 1.2.1.3, 1.1.1.70
   H2O + NAD + 2-Propyn-1-al <=> 2 H+ + NADH + Propynoate  (cytosol)
   Genes: k141_92372_5643_4342
   KEGG R02940; MetaNetX MNXR107839

9. D-Glucuronolactone:NAD+ oxidoreductase, EC 1.2.1.3, 1.1.1.70
   2 H2O + NAD + Glucurone => 3 H+ + NADH + D-Glucarate  (cytosol)
   Genes: k141_92372_5643_4342
   KEGG R02957; MetaNetX MNXR95753

10. 4-Trimethylammoniobutanal:NAD+ 1-oxidoreductase, EC 1.2.1.3, 1.1.1.70
   H2O + NAD + 4-Trimethylammoniobutanal <=> 2 H+ + NADH + gamma-butyrobetaine  (cytosol)
   Genes: k141_92372_5643_4342
   KEGG R03283; MetaNetX MNXR108074

11. 3,4-Dihydroxyphenylacetaldehyde:NAD+ oxidoreductase, EC 1.2.1.3, 1.1.1.70
   H2O + NAD + Protocatechuatealdehyde <=> 2 H+ + NADH + Homoprotocatechuate  (cytosol)
   Genes: k141_92372_5643_4342
   KEGG R03300; MetaNetX MNXR94831

12. (S)-Methylmalonate semialdehyde:NAD+ oxidoreductase, EC 1.2.1.3, 1.1.1.70
   H2O + NAD + 3-Oxo-2-methylpropanoate <=> 2 H+ + NADH + Methylmalonate  (cytosol)
   Genes: k141_92372_5643_4342

13. Imidazole acetaldehyde:NAD+ oxidoreductase, EC 1.2.1.3, 1.1.1.70
   H2O + NAD + Imidazole acetaldehyde <=> 2 H+ + NADH + 4-Imidazoleacetate  (cytosol)
   Genes: k141_92372_5643_4342
   KEGG R04065; MetaNetX MNXR95745

14. 3alpha,7alpha-Dihydroxy-5beta-cholestan-26-al:NAD+ oxidoreductase, EC 1.2.1.3, 1.1.1.70
   H2O + NAD + 3alpha,7alpha-Dihydroxy-5beta-cholestan-26-al <=> 2 H+ + NADH + 3alpha,7alpha-Dihydroxy-5beta-cholestanate  (cytosol)
   Genes: k141_92372_5643_4342
   KEGG R04506; MetaNetX MNXR108934

15. 3,4-Dihydroxymandelaldehyde:NAD+ oxidoreductase, EC 1.2.1.3, 1.1.1.70
   H2O + NAD + 3,4-Dihydroxymandelaldehyde <=> 2 H+ + NADH + Dihydroxymandelic acid  (cytosol)
   Genes: k141_92372_5643_4342
   KEGG R04882; MetaNetX MNXR109188

16. 3-Methoxy-4-hydroxyphenylglycolaldehyde:NAD+ oxidoreductase, EC 1.2.1.3, 1.1.1.70
   H2O + NAD + 3-Methoxy-4-hydroxyphenylglycolaldehyde <=> 2 H+ + NADH + Vanillylmandelic acid  (cytosol)
   Genes: k141_92372_5643_4342
   KEGG R04891; MetaNetX MNXR109196

17. 5-Hydroxyindoleacetaldehyde:NAD+ oxidoreductase, EC 1.2.1.3, 1.1.1.70
   H2O + NAD + 5-Hydroxyindoleacetaldehyde <=> 2 H+ + NADH + 5-Hydroxyindoleacetate  (cytosol)
   Genes: k141_92372_5643_4342
   KEGG R04903; MetaNetX MNXR109205

18. N4-Acetylaminobutanal:NAD+ oxidoreductase, EC 1.2.1.3, 1.1.1.70
   H2O + NAD + N4-Acetylaminobutanal <=> 2 H+ + NADH + 4-Acetamidobutanoate  (cytosol)
   Genes: k141_92372_5643_4342
   KEGG R05050; MetaNetX MNXR101805

19. Chloroacetaldehyde:NAD+ oxidoreductase, EC 1.2.1.3, 1.1.1.70
   H2O + NAD + 2-Chloroethanal <=> 2 H+ + NADH + Chloroacetic acid  (cytosol)
   Genes: k141_92372_5643_4342
   KEGG R05286; MetaNetX MNXR109457

20. Aldehyde:NAD+ oxidoreductase, EC 1.2.1.3, 1.1.1.70
   H2O + NAD + Perillaldehyde <=> 2 H+ + NADH + Perillic acid  (cytosol)
   Genes: k141_92372_5643_4342
   KEGG R06366; MetaNetX MNXR110183

21. 1-octanal dehydrogenase (NAD+), EC 1.2.1.3, 1.1.1.70
   H2O + NAD + octanal <=> 2 H+ + NADH + octanoate  (cytosol)
   Genes: k141_92372_5643_4342
   MetaNetX MNXR95760

22. fatty aldehyde dehydrogenase, EC 1.2.1.3, 1.1.1.70
   H2O + NAD + 1-Octanal <=> 2 H+ + NADH + octanoate  (cytosol)
   Genes: k141_92372_5643_4342

23. aldehyde dehydrogenase, putative / antiquitin, putative, EC 1.2.1.3, 1.1.1.70
   H2O + NADP + Acetaldehyde => 2 H+ + Acetate + NADPH  (cytosol)
   Genes: k141_92372_5643_4342

24. 3-Butyn-1-al:NAD+ oxidoreductase, EC 1.2.1.3, 1.1.1.70
   H2O + NAD + 3-Butyn-1-al <=> 2 H+ + NADH + 3-Butynoate  (cytosol)
   Genes: k141_92372_5643_4342

25. ALDEHYDE DEHYDROGENASE, EC 1.2.1.3, 1.1.1.70
   H2O + NAD + 2-Oxopropanal => 2 H+ + NADH + Pyruvate  (cytosol)
   Genes: k141_92372_5643_4342